GMP biosynthesis in Picrophilus oshimae DSM 9789

Class: Purine metabolism. Proteins placed by automatic annotation (unreviewed entries).

Sub-pathway: GMP from XMP (L-Gln route)
Step 1 of 1: GMP synthase (glutamine-hydrolyzing) (EC 6.3.5.2). Genes: guaAB (SAMN02745355_0480, A0A8G2FW50), guaAA (SAMN02745355_0918, A0A8G2L7H5)
  XMP + L-glutamine + ATP + H2O = GMP + L-glutamate + AMP + diphosphate + 2 H(+) [RHEA:11680]
